Organism: Daucus carota
Source: MapMan bin assignment (PLAZA 5.0)

Genes assigned to this bin (74):
DCAR_006951, DCAR_021674, DCAR_022640, DCAR_029004, DCAR_027701, DCAR_021883, DCAR_002541, DCAR_027308, DCAR_010109, DCAR_030429, DCAR_030506, DCAR_014718, DCAR_025029, DCAR_006131, DCAR_015176, DCAR_009239, DCAR_028914, DCAR_015175, DCAR_008640, DCAR_031365, DCAR_015762, DCAR_012877, DCAR_005439, DCAR_021279, DCAR_015036,
DCAR_004293, DCAR_020105, DCAR_031722, DCAR_005881, DCAR_031088, DCAR_010499, DCAR_028618, DCAR_027638, DCAR_010476, DCAR_030507, DCAR_031724, DCAR_012452, DCAR_024960, DCAR_008255, DCAR_016088, DCAR_009767, DCAR_027639, DCAR_024696, DCAR_006005, DCAR_030508, DCAR_016793, DCAR_003316, DCAR_007663, DCAR_018323, DCAR_003459,
DCAR_022194, DCAR_005366, DCAR_018473, DCAR_024244, DCAR_019014, DCAR_006907, DCAR_016706, DCAR_009068, DCAR_007358, DCAR_031721, DCAR_002542, DCAR_007357, DCAR_012053, DCAR_001172, DCAR_008253, DCAR_001427, DCAR_002543, DCAR_024817, DCAR_011579, DCAR_019172, DCAR_006972, DCAR_007097, DCAR_031725, DCAR_029433

MapMan bin: Protein homeostasis > ubiquitin-proteasome system > ubiquitin-fold protein conjugation > ubiquitin conjugation (ubiquitylation) > ubiquitin-ligase E3 activities > RING-domain E3 ligase activities > RING-H2-class ligase activities > ATL-subclass ligase
Identifier: 19.2.2.1.4.3.3.1
Parent bin: Protein homeostasis > ubiquitin-proteasome system > ubiquitin-fold protein conjugation > ubiquitin conjugation (ubiquitylation) > ubiquitin-ligase E3 activities > RING-domain E3 ligase activities > RING-H2-class ligase activities
